Glycolysis in Photobacterium profundum SS9

Class: Carbohydrate degradation. Proteins placed by automatic annotation (unreviewed entries).

Sub-pathway: D-glyceraldehyde 3-phosphate and glycerone phosphate from D-glucose
Step 4 of 4: fructose-bisphosphate aldolase (EC 4.1.2.13). Genes: PLU0957 (PBPRA3130, Q6LMN2)
  beta-D-fructose 1,6-bisphosphate = D-glyceraldehyde 3-phosphate + dihydroxyacetone phosphate [RHEA:14729]

Sub-pathway: D-glyceraldehyde 3-phosphate from glycerone phosphate
Step 1 of 1: triose-phosphate isomerase (EC 5.3.1.1). Genes: tpiA (PBPRA0235, Q6LVK1)
  D-glyceraldehyde 3-phosphate = dihydroxyacetone phosphate [RHEA:18585]

Sub-pathway: pyruvate from D-glyceraldehyde 3-phosphate
Step 5 of 5: pyruvate kinase (EC 2.7.1.40). Genes: PYKA (PBPRA2431, Q6LPG2), Y1944 (PBPRA0428, Q6LV15)
  pyruvate + ATP = phosphoenolpyruvate + ADP + H(+) [RHEA:18157]
